Novobiocin biosynthesis - Dyadobacter fermentans
KEGG pathway dfe00401
Organism: Dyadobacter fermentans (Prokaryotes > Bacteria > Bacteroidota > Dyadobacter)
The steps and any description are KEGG's general ones. This genome's genes are matched to them by orthology.
Class: Metabolism > Biosynthesis of other secondary metabolites

## Reactions
* L-Tyrosine <=> 3-(4-Hydroxyphenyl)pyruvate. L-Tyrosine + 2-Oxoglutarate <=> 3-(4-Hydroxyphenyl)pyruvate + L-Glutamate (R00734, EC 2.6.1.1, 2.6.1.9). Catalysed by aspartate aminotransferase: Dfer_3724; histidinol-phosphate aminotransferase: Dfer_1138, Dfer_2627.
* Prephenate => 3-(4-Hydroxyphenyl)pyruvate. Prephenate + NAD+ <=> 3-(4-Hydroxyphenyl)pyruvate + CO2 + NADH + H+ (R01728, EC 1.3.1.12). Catalysed by prephenate dehydrogenase: Dfer_3139.
